A KEGG organism pathway
Organism: Dreissena polymorpha (zebra mussel) (Eukaryotes > Animals > other Protostomes > Mollusks)
Projected from a reference pathway through KEGG orthologs, so not all of it need apply to this organism.

Interactions and regulation (reference wiring, genes placed by orthology):
* 127875296 [BMP4] activates 127850422 [BMPR1B]/127847116 [ACVR1].
* 127850422 [BMPR1B]/127847116 [ACVR1] activates 127877100 [SMAD1] by phosphorylation.
* 127850422 [BMPR1B]/127847116 [ACVR1] binds 127863361 [ACVR2A] and 127867308 [NEO1].
* 127879292 [RGMA] binds 127850422 [BMPR1B]/127847116 [ACVR1].
* 127877100 [SMAD1] activates 127848830 [SMAD4].
* 127851675 [CHRD] inhibits 127875296 [BMP4]/127864507 [BMP7]/127841396 [BMP7].
* 127869068 [NOG]/127870253 [NOG] inhibits 127875296 [BMP4]/127864507 [BMP7]/127841396 [BMP7].
* 127835283 [ERK] inhibits 127877100 [SMAD1] and 127869250 [SMAD3].
* 127869250 [SMAD3] activates 127848830 [SMAD4].
* 127847583 [TGFBR1] activates 127869250 [SMAD3] by phosphorylation.
* 127848833 [SMAD6] inhibits 127869250 [SMAD3] and 127877100 [SMAD1].
* 127848833 [SMAD6] binds 127868551 [SMURF]/127837934 [SMURF].
* 127868551 [SMURF]/127837934 [SMURF] inhibits 127847583 [TGFBR1].
* The complex of 127848830 [SMAD4] + 127869250 [SMAD3] activates the complex of 127834762 [TFDP1] + 127845494 [E2F4_5] + 127844181 [RBL1].
* The complex of 127867839 [CUL1] + 127842647 [RBX1] inhibits 127869250 [SMAD3].
* 127832132 [SKI] binds the complex of 127851813 [HDAC1_2]/127851814 [HDAC1_2] + 127833887 [SIN3A]/127834236 [SIN3A].
* The complex of 127832132 [SKI] + 127851813 [HDAC1_2]/127851814 [HDAC1_2] + 127833887 [SIN3A]/127834236 [SIN3A] inhibits 127848830 [SMAD4].
* 127847116 [ACVR1] activates 127869250 [SMAD3] by phosphorylation.
* 127855136 [PPP2R1]/127866274 [PPP2C] activates 127856279 [RPS6KB] by dephosphorylation.
* The complex of 127848830 [SMAD4] + 127869250 [SMAD3] induces expression of 127865746 [PITX2].

Genes:
* 127851675: chordin-like isoform X1 [K04657]
* 127869068: noggin-2-like [K04658]
* 127870253: noggin-2-like [K04658]
* 127876947: follistatin-like isoform X1 [K04661]
* 127875296: bone morphogenetic protein 2-like [K04662]
* 127864507: bone morphogenetic protein 7-like isoform X1 [K16621]
* 127841396: bone morphogenetic protein 7-like [K16621]
* 127875899: thrombospondin type-1 domain-containing protein 4-like isoform X1 [K23377]
* 127879283: thrombospondin type-1 domain-containing protein 4-like [K23377]
* 127850422: bone morphogenetic protein receptor type-1B-like [K13578; EC 2.7.11.30]
* 127847116: activin receptor type-1-like isoform X1 [K04675; EC 2.7.11.30]
* 127863361: activin receptor type-2B-like [K04670; EC 2.7.11.30]
* 127867308: neogenin-like isoform X1 [K06766]
* 127879292: repulsive guidance molecule A-like [K23096]
* 127847583: TGF-beta receptor type-1-like isoform X1 [K04674; EC 2.7.11.30]
* 127877100: mothers against decapentaplegic homolog 5-like isoform X1 [K04676, K16790]
* 127869250: mothers against decapentaplegic homolog 3-like isoform X1 [K23605]
* 127848830: mothers against decapentaplegic homolog 4-like isoform X1 [K04501]
* 127848833: mothers against decapentaplegic homolog 6-like [K04677]
* 127868551: E3 ubiquitin-protein ligase SMURF2-like isoform X1 [K04678; EC 2.3.2.26]
* 127837934: E3 ubiquitin-protein ligase SMURF2-like isoform X1 [K04678; EC 2.3.2.26]
* 127842647: E3 ubiquitin-protein ligase RBX1 [K03868; EC 2.3.2.32]
* 127867839: cullin-1-like isoform X1 [K03347]
* 127835283: mitogen-activated protein kinase 1-like isoform X1 [K04371; EC 2.7.11.24]
* 127882147: ras-like GTP-binding protein RHO [K04513]
* 127873649: uncharacterized protein LOC127873649 [K04513]
* 127860245: ras-like GTP-binding protein RHO [K04513]
* 127855136: serine/threonine-protein phosphatase 2A 65 kDa regulatory subunit A alpha isoform-like isoform X1 [K03456]
* 127866274: serine/threonine-protein phosphatase 2A catalytic subunit beta isoform [K04382; EC 3.1.3.16]
* 127856279: ribosomal protein S6 kinase beta-1-like [K04688; EC 2.7.11.1]
* 127844181: retinoblastoma-like protein 1 isoform X1 [K04681]
* 127845494: transcription factor E2F5-like isoform X1 [K04682]
* 127834762: transcription factor Dp-1-like isoform X1 [K04683]
* 127878378: CREB-binding protein-like [K04498; EC 2.3.1.48]
* 127832132: LOW QUALITY PROTEIN: ski oncogene-like [K26503]
* 127833887: paired amphipathic helix protein Sin3a-like [K11644]
* 127834236: paired amphipathic helix protein Sin3a-like isoform X1 [K11644]
* 127851813: probable histone deacetylase 1-B isoform X1 [K06067; EC 3.5.1.98]
* 127851814: probable histone deacetylase 1-B [K06067; EC 3.5.1.98]
* 127865746: pituitary homeobox x-like isoform X1 [K04686]

This pathway is TGF-beta signaling pathway - Dreissena polymorpha (zebra mussel).
KEGG pathway dpol04350
Class: Environmental Information Processing > Signal transduction
